Peptidoglycan degradation in Cronobacter turicensis z3032

Class: Cell wall degradation. Proteins placed by automatic annotation (unreviewed entries).

Member. Genes: mpaA (Ctu_23000, C9Y572)
  L-alanyl-gamma-D-glutamyl-meso-2,6-diaminopimelate + H2O = L-alanyl-D-glutamate + meso-2,6-diaminopimelate [RHEA:28398]
